Pathway: Limonene and pinene degradation - Devosia salina
KEGG pathway dsal00903
Organism: Devosia salina (Prokaryotes > Bacteria > Alphaproteobacteria > Devosia)
Projected from a reference pathway through KEGG orthologs, so not all of it need apply to this organism.
Class: Metabolism > Metabolism of terpenoids and polyketides

Reactions
- (3S,6R)-6-Isopropenyl-3-methyl-2-oxo-oxepanone => (5R)-6-Hydroxy-5-isopropenyl-2-methylhexanoate. (3S,6R)-6-Isopropenyl-3-methyl-2-oxo-oxepanone + H2O <=> (5R)-6-Hydroxy-5-isopropenyl-2-methylhexanoate (R06391, EC 3.1.1.83). Catalysed by epsilon-lactone hydrolase: K1X15_10960.
- (4R,7R)-4-Isopropenyl-7-methyl-2-oxo-oxepanone => (3R)-6-Hydroxy-3-isopropenyl-heptanoate. (4R,7R)-4-Isopropenyl-7-methyl-2-oxo-oxepanone + H2O <=> (3R)-6-Hydroxy-3-isopropenyl-heptanoate (R06390, EC 3.1.1.83). Catalysed by epsilon-lactone hydrolase: K1X15_10960.
- Perillyl aldehyde => Perillic acid. Perillyl aldehyde + H2O + NAD+ <=> Perillic acid + NADH + H+ (R06366, EC 1.2.1.3). Catalysed by aldehyde dehydrogenase (NAD+): K1X15_19065, K1X15_01960.
- (3S,6S)-6-Isopropenyl-3-methyl-2-oxo-oxepanone => (5S)-6-Hydroxy-5-isopropenyl-2-methylhexanoate. (3S,6S)-6-Isopropenyl-3-methyl-2-oxo-oxepanone + H2O <=> (5S)-6-Hydroxy-5-isopropenyl-2-methylhexanoate (R06393, EC 3.1.1.83). Catalysed by epsilon-lactone hydrolase: K1X15_10960.
- (4S,7R)-4-Isopropenyl-7-methyl-2-oxo-oxepanone => (3S)-6-Hydroxy-3-isopropenyl-heptanoate. (4S,7R)-4-Isopropenyl-7-methyl-2-oxo-oxepanone + H2O <=> (3S)-6-Hydroxy-3-isopropenyl-heptanoate (R06392, EC 3.1.1.83). Catalysed by epsilon-lactone hydrolase: K1X15_10960.
